Polypeptide chain elongation in Zunongwangia atlantica 22II14-10F7

Class: Protein biosynthesis. Proteins placed by automatic annotation (unreviewed entries).

Other members. Genes: efp (IIF7_16082, A0A1Y1T0C9)
